Aminoacyl-tRNA synthetases in Mesorhizobium japonicum MAFF 303099

Genome GCF_000009625.1 (Alphaproteobacteria); 22 of 26 orthologous groups present.

- AlaS, Alanyl-tRNA synthetase (COG0013; EC 6.1.1.7): MAFF_RS01220 (WP_010909076.1, 888 aa)
  tRNA(Ala) + L-alanine + ATP = L-alanyl-tRNA(Ala) + AMP + diphosphate
- ArgS, Arginyl-tRNA synthetase (COG0018; EC 6.1.1.19): MAFF_RS05520 (WP_010909897.1, 585 aa)
  tRNA(Arg) + L-arginine + ATP = L-arginyl-tRNA(Arg) + AMP + diphosphate
- AspS, Aspartyl-tRNA synthetase (COG0173; EC 6.1.1.12): MAFF_RS33970 (WP_080512004.1, 598 aa)
  tRNA(Asp) + L-aspartate + ATP = L-aspartyl-tRNA(Asp) + AMP + diphosphate
- CysS, Cysteinyl-tRNA synthetase (COG0215; EC 6.1.1.16): MAFF_RS31730 (WP_010915129.1, 477 aa)
  tRNA(Cys) + L-cysteine + ATP = L-cysteinyl-tRNA(Cys) + AMP + diphosphate
- GatA, Asp-tRNAAsn/Glu-tRNAGln amidotransferase A subunit or related amidase (COG0154; EC 6.3.5.7): MAFF_RS01955 (WP_010909228.1, 475 aa), MAFF_RS03850 (WP_010909573.1, 521 aa), MAFF_RS10190 (WP_010910821.1, 672 aa), MAFF_RS12730 (WP_010911322.1, 398 aa), MAFF_RS13535 (WP_044548320.1, 481 aa), MAFF_RS14225 (WP_010911620.1, 431 aa), MAFF_RS19845 (WP_010912735.1, 498 aa), MAFF_RS21905 (WP_010913154.1, 457 aa), MAFF_RS24875 (WP_010913749.1, 478 aa), MAFF_RS28875 (WP_010914552.1, 619 aa), MAFF_RS34970 (WP_010915913.1, 466 aa)
  L-glutamyl-tRNA(Gln) + L-glutamine + ATP + H2O = L-glutaminyl-tRNA(Gln) + L-glutamate + ADP + phosphate + H(+)
- GatB, Asp-tRNAAsn/Glu-tRNAGln amidotransferase B subunit (COG0064): MAFF_RS01815 (WP_010909198.1, 499 aa)
- GatC, Asp-tRNAAsn/Glu-tRNAGln amidotransferase C subunit (COG0721): MAFF_RS03860 (WP_010909575.1, 95 aa)
- GlyS, Glycyl-tRNA synthetase beta subunit (COG0751; EC 6.1.1.14): MAFF_RS30315 (WP_010914845.1, 718 aa)
  tRNA(Gly) + glycine + ATP = glycyl-tRNA(Gly) + AMP + diphosphate
- GlyQ, Glycyl-tRNA synthetase alpha subunit (COG0752; EC 6.1.1.14): MAFF_RS30310 (WP_164986996.1, 319 aa)
  tRNA(Gly) + glycine + ATP = glycyl-tRNA(Gly) + AMP + diphosphate
- HisS, Histidyl-tRNA synthetase (COG0124; EC 6.1.1.21): MAFF_RS28265 (WP_010914430.1, 500 aa)
  tRNA(His) + L-histidine + ATP = L-histidyl-tRNA(His) + AMP + diphosphate + H(+)
- IleS, Isoleucyl-tRNA synthetase (COG0060; EC 6.1.1.5): MAFF_RS33530 (WP_080512000.1, 993 aa)
  tRNA(Ile) + L-isoleucine + ATP = L-isoleucyl-tRNA(Ile) + AMP + diphosphate
- LeuS, Leucyl-tRNA synthetase (COG0495; EC 6.1.1.4): MAFF_RS16990 (WP_010912163.1, 875 aa)
  tRNA(Leu) + L-leucine + ATP = L-leucyl-tRNA(Leu) + AMP + diphosphate
- LysS, Lysyl-tRNA synthetase (class I) (COG1384; EC 6.1.1.6): MAFF_RS23055 (WP_010913382.1, 548 aa)
  tRNA(Lys) + L-lysine + ATP = L-lysyl-tRNA(Lys) + AMP + diphosphate
- MetG, Methionyl-tRNA synthetase (COG0143; EC 6.1.1.10): MAFF_RS02715 (WP_010909361.1, 516 aa), MAFF_RS24290 (WP_044551225.1, 666 aa)
  tRNA(Met) + L-methionine + ATP = L-methionyl-tRNA(Met) + AMP + diphosphate
- PheS, Phenylalanyl-tRNA synthetase alpha subunit (COG0016; EC 6.1.1.20): MAFF_RS20730 (WP_010912913.1, 365 aa)
  tRNA(Phe) + L-phenylalanine + ATP = L-phenylalanyl-tRNA(Phe) + AMP + diphosphate + H(+)
- PheT, Phenylalanyl-tRNA synthetase beta subunit (COG0072; EC 6.1.1.20): MAFF_RS20720 (WP_010912911.1, 802 aa)
  tRNA(Phe) + L-phenylalanine + ATP = L-phenylalanyl-tRNA(Phe) + AMP + diphosphate + H(+)
- ProS, Prolyl-tRNA synthetase (COG0442; EC 6.1.1.15): MAFF_RS06535 (WP_010910092.1, 442 aa)
  tRNA(Pro) + L-proline + ATP = L-prolyl-tRNA(Pro) + AMP + diphosphate
- SerS, Seryl-tRNA synthetase (COG0172; EC 6.1.1.11): MAFF_RS05480 (WP_010909889.1, 434 aa)
  (1) tRNA(Ser) + L-serine + ATP = L-seryl-tRNA(Ser) + AMP + diphosphate + H(+). (2) tRNA(Sec) + L-serine + ATP = L-seryl-tRNA(Sec) + AMP + diphosphate + H(+)
- TrpS, Tryptophanyl-tRNA synthetase (COG0180; EC 6.1.1.2): MAFF_RS21790 (WP_010913129.1, 355 aa)
  tRNA(Trp) + L-tryptophan + ATP = L-tryptophyl-tRNA(Trp) + AMP + diphosphate + H(+)
- TyrS, Tyrosyl-tRNA synthetase (COG0162; EC 6.1.1.1): MAFF_RS01120 (WP_010909056.1, 417 aa)
  tRNA(Tyr) + L-tyrosine + ATP = L-tyrosyl-tRNA(Tyr) + AMP + diphosphate + H(+)
- ThrS, Threonyl-tRNA synthetase (COG0441; EC 6.1.1.3): MAFF_RS04785 (WP_010909755.1, 658 aa)
  tRNA(Thr) + L-threonine + ATP = L-threonyl-tRNA(Thr) + AMP + diphosphate + H(+)
- ValS, Valyl-tRNA synthetase (COG0525; EC 6.1.1.9): MAFF_RS05565 (WP_010909906.1, 927 aa)
  tRNA(Val) + L-valine + ATP = L-valyl-tRNA(Val) + AMP + diphosphate
Not found in this genome: AsnS (COG0017), GRS1 (COG0423), LysU (COG1190), SepRS (COG2024)
